L-homocysteine biosynthesis in Hydrocarboniphaga effusa AP103

Class: Amino-acid biosynthesis. Proteins placed by automatic annotation (unreviewed entries).

Sub-pathway: L-homocysteine from S-adenosyl-L-homocysteine
Step 1 of 1: adenosylhomocysteinase (EC 3.13.2.1). Genes: ahcY (WQQ_17640, I7ZIQ4)
  S-adenosyl-L-homocysteine + H2O = L-homocysteine + adenosine [RHEA:21708]
